# Hippo signaling pathway - fly - Ceratitis capitata (Mediterranean fruit fly)
KEGG pathway ccat04391
Organism: Ceratitis capitata (Mediterranean fruit fly) (Eukaryotes > Animals > Insects > Diptera)
Projected from a reference pathway through KEGG orthologs, so not all of it need apply to this organism.
Only part of this genome's gene assignments is listed here.
Class: Environmental Information Processing > Signal transduction

Interactions and regulation (reference wiring, genes placed by orthology):
* fj inhibits ds.
* ds binds ft.
* ft indirectly inhibits dachs.
* ft activates ex.
* dachs inhibits wts.
* wts inhibits yki by phosphorylation.
* ex binds Mer.
* ex activates hpo.
* Mer binds kibra.
* Mer activates sav.
* kibra activates sav.
* hpo activates wts and mats by phosphorylation.
* dco activates ft by phosphorylation.
* l(2)gl inhibits aPKC.
* aPKC indirectly activates Rassf.
* Rassf inhibits hpo.
* egr activates wgn.
* wgn indirectly activates bsk.
* bsk indirectly inhibits wts.
* 101450641 [ACTB_G1] group (101450641 [ACTB_G1], 101457356 [ACTB_G1], 101458090 [ACTB_G1], 101458512 [ACTB_G1], 101462235 [ACTB_G1]) indirectly inhibits wts.
* Gug binds ft.
* app indirectly activates dachs.
* fj activates ft.
* p53 activates hpo.
* The complex of yki + scalloped induces expression of dia, 101456083 [CCNE], Myc, ex, kibra, fj, crb, dally, wg, 101458607 [UPD], vn and 101455850 [KRN].
* crb binds crb.
* crb activates ex.
* jub inhibits sav and wts.
* l(2)gl indirectly inhibits yki.
* The complex of hth + tsh + yki induces expression of Myc.

Genes:
* dally (101450171): dally [K02306]
* wg (101453961): wingless-type MMTV integration site family, member 1 [K03209]
* Pp2A-29B (101462621): serine/threonine-protein phosphatase PP2A 65 kDa regulatory subunit isoform X1 [K03456]
* baz (101463069): partitioning defective protein 3 [K04237]
* tws (101453582): protein phosphatase PP2A 55 kDa regulatory subunit isoform X1 [K04354]
* Myc (101454507): myc protein [K04377]
* mts (101450316): serine/threonine-protein phosphatase PP2A [K04382; EC 3.1.3.16]
* hpo (101452309): serine/threonine kinase 3 [K04412]
* bsk (101449698): stress-activated protein kinase JNK [K04440; EC 2.7.11.24]
* Mad (101453460): mothers against decapentaplegic homolog 1 [K04676]
* Gug (101458156): arginine-glutamic acid dipeptide repeats protein [K05628]
* 101450641: actin, indirect flight muscle [K05692]
* 101457356: actin-5, muscle-specific [K05692]
* 101458090: actin-2, muscle-specific [K05692]
* 101458512: actin, cytoplasmic A3a [K05692]
* 101462235: actin-3, muscle-specific [K05692]
* aPKC (101458667): uncharacterized protein LOC101458667 isoform X1 [K06069; EC 2.7.11.13]
* sdt (101460084): uncharacterized protein LOC101460084 isoform X5 [K06091]
* par-6 (101460596): partitioning defective protein 6 [K06093]
* l(2)gl (101456187): protein lethal(2) giant larvae isoform X1 [K06094]
* 101456083: G1/S-specific cyclin-E isoform X1 [K06626]
* 14-3-3epsilon (101459874): 14-3-3 protein epsilon [K06630]
* mats (101450116): MOB kinase activator 1 [K06685]
* wts (101450834): serine\/threonine-protein kinase Warts [K08791; EC 2.7.11.1]
* dco (101456749): discs overgrown protein kinase [K08960; EC 2.7.11.1]
* tsh (101450541): protein teashirt [K09236]
* scalloped (101455458): protein scalloped isoform X3 [K09448]
* Rassf (101453581): Ras association domain-containing protein 2/4 [K09851]
* p53 (101459745): cellular tumor antigen p53 isoform X1 [K10149]
* dlg1 (101452920): disks large 1 tumor suppressor protein isoform X1 [K12076]
* 110118732: nucleolin [K12076]
* scrib (101450352): protein scribble [K16175]
* 14-3-3zeta (101462599): 14-3-3 protein beta/theta/zeta [K16197]
* ds (101452388): protocadherin-16/23 [K16507]
* ft (101456414): protocadherin Fat 4 [K16669]
* hth (101452755): homeobox protein homothorax isoform X1 [K16672]
* fj (101455445): four-jointed box protein 1 [K16674]
* app (101461618): palmitoyltransferase app [K16675; EC 2.3.1.225]
* 101449673: lipoma-prefererred partner [K16676]
* dachs (101451171): dachs [K16677]
* egr (101456306): eiger [K16678]
* wgn (101456239): wengen [K16679]
* crb (101450758): protein crumbs [K16681]
* jub (101455417): LIM domain-containing protein jub [K16682]
* ex (101462585): protein expanded [K16683]
* Mer (101448960): merlin [K16684]
* kibra (101456919): protein KIBRA [K16685]
* sav (101454114): scaffold protein salvador [K16686]
* yki (101462009): transcriptional coactivator YAP1 [K16687]
* dia (101452338): diaphanous [K16688]
* 101458607: uncharacterized protein LOC101458607 [K16689]
* vn (101462878): protein vein [K16690]
* 101455850: keren [K16691]
* Dlg5 (101454590): discs large protein 5 [K24050]
